Pathway: Glutathione metabolism - Georgenia phoenicis
KEGG pathway gpe00480
Organism: Georgenia phoenicis (Prokaryotes > Bacteria > Actinomycetota > Georgenia)
Derived from the reference map by orthology, which does not show that the pathway is active here.
Only part of this genome's gene assignments is listed here.
Class: Metabolism > Metabolism of other amino acids

Reactions
- NADP+ => NADPH. 6-Phospho-D-gluconate + NADP+ <=> D-Ribulose 5-phosphate + CO2 + NADPH + H+ (R01528, EC 1.1.1.44). Catalysed by 6-phosphogluconate dehydrogenase: gnd (AA0005_01650), gndA (AA0005_11865).
